Organism: Leptomonas seymouri. Proteins placed by automatic annotation (unreviewed entries).

Other members. Genes: ABL78_3326 (A0A0N1PER4)

Pathway: GMP biosynthesis (purine metabolism) in Leptomonas seymouri.
